MapMan bin: RNA processing > pre-mRNA splicing > U2-type-intron-specific major spliceosome > U4/U6 small nuclear ribonucleoprotein particle (snRNP)
Species: Quercus lobata
Database: MapMan bin assignment (PLAZA 5.0)
Identifier: 16.2.1.3
Parent bin: RNA processing > pre-mRNA splicing > U2-type-intron-specific major spliceosome
Child terms with annotated genes: RNA processing > pre-mRNA splicing > U2-type-intron-specific major spliceosome > U4/U6 small nuclear ribonucleoprotein particle (snRNP) > protein factor (PRPF3) (2); RNA processing > pre-mRNA splicing > U2-type-intron-specific major spliceosome > U4/U6 small nuclear ribonucleoprotein particle (snRNP) > protein factor (PRPF4) (1); RNA processing > pre-mRNA splicing > U2-type-intron-specific major spliceosome > U4/U6 small nuclear ribonucleoprotein particle (snRNP) > protein factor (PRPF31) (2); RNA processing > pre-mRNA splicing > U2-type-intron-specific major spliceosome > U4/U6 small nuclear ribonucleoprotein particle (snRNP) > protein factor (NHP2L1/SNU13) (2)

RNA processing > pre-mRNA splicing > U2-type-intron-specific major spliceosome > U4/U6 small nuclear ribonucleoprotein particle (snRNP) > protein factor (PRPF3) (2):
QL02p099154, LOC115957500

RNA processing > pre-mRNA splicing > U2-type-intron-specific major spliceosome > U4/U6 small nuclear ribonucleoprotein particle (snRNP) > protein factor (PRPF4) (1):
LIS

RNA processing > pre-mRNA splicing > U2-type-intron-specific major spliceosome > U4/U6 small nuclear ribonucleoprotein particle (snRNP) > protein factor (PRPF31) (2):
- EMB1220 (pre-mRNA processing ribonucleoprotein binding region-containing protein)
- QL06p007601

RNA processing > pre-mRNA splicing > U2-type-intron-specific major spliceosome > U4/U6 small nuclear ribonucleoprotein particle (snRNP) > protein factor (NHP2L1/SNU13) (2):
- LOC115977057 (NHP2-like protein 1)
- LOC115962684 (Ribosomal protein L7Ae/L30e/S12e/Gadd45 family protein)
